Chitin degradation in Klebsiella indica

Class: Glycan degradation. Proteins placed by automatic annotation (unreviewed entries).

Member: chitin disaccharide deacetylase (EC 3.5.1.105). Genes: chbG (FE839_13380, A0A5R9LHV1)
  N,N'-diacetylchitobiose + H2O = N-acetyl-beta-D-glucosaminyl-(1->4)-D-glucosamine + acetate [RHEA:27469]
  diacetylchitobiose-6'-phosphate + H2O = N'-monoacetylchitobiose-6'-phosphate + acetate [RHEA:35083]
